Organism: Zea mays
Source: MapMan bin assignment (PLAZA 5.0)

Genes assigned to this bin (3):
- LOC103634740 (paired amphipathic helix protein Sin3-like 4)
- LOC103629312 (paired amphipathic helix protein Sin3-like 4)
- LOC103649898 (paired amphipathic helix protein Sin3-like 3)

MapMan bin: Chromatin organisation > post-translational histone modification > histone deacetylation > HD1 histone deacetylase family > class-I histone deacetylase activities > SNL-HDA19 histone deacetylase complex > key scaffold component SNL
Identifier: 12.3.2.1.1.2.2
Parent bin: Chromatin organisation > post-translational histone modification > histone deacetylation > HD1 histone deacetylase family > class-I histone deacetylase activities > SNL-HDA19 histone deacetylase complex
